One subsystem of EMBL GEMs Sedimentitalea nanhaiensis DSM 24252, a genome-scale metabolic model of Sedimentitalea nanhaiensis DSM 24252: 21 reactions and 12 genes.
The model file names no subsystems; reactions are grouped by the subsystem or pathway that their identifiers have in BiGG, VMH, KEGG or MetaCyc, so a group may be only a fragment of its pathway.

- Acetaldehyde [extracellular space] <-> Acetaldehyde [cytosol]. Acetaldehyde reversible transport, spontaneous (no gene).
- L-Alanine [extracellular space] + H+ [extracellular space] <-> L-Alanine [cytosol] + H+ [cytosol]. L alanine reversible transport via proton symport, encoded by WP_027261465.1.
- L-Alanine [extracellular space] + Sodium [extracellular space] -> L-Alanine [cytosol] + Sodium [cytosol]. Alanine-Sodium symporter, encoded by WP_027261465.1.
- Benzoate [extracellular space] <-> Benzoate [cytosol]. Benzoate transport (diffusion), spontaneous (no gene).
- CO2 [extracellular space] <-> CO2 [cytosol]. CO2 transporter via diffusion, spontaneous (no gene).
- Ethanolamine [extracellular space] <-> Ethanolamine [cytosol]. Ethanolamine transport via diffusion  extracellular, no gene assigned.
- Glycine [extracellular space] + H+ [extracellular space] <-> Glycine [cytosol] + H+ [cytosol]. Glycine reversible transport via proton symport, encoded by WP_027261465.1.
- H2O [extracellular space] <-> H2O [cytosol]. H2O transport via diffusion, spontaneous (no gene).
- Hydrogen sulfide [extracellular space] <-> Hydrogen sulfide [cytosol]. H2St, spontaneous (no gene).
- H+ [extracellular space] + Potassium [extracellular space] -> H+ [cytosol] + Potassium [cytosol]. Potassium reversible transport  via proton symport, encoded by WP_027260593.1 or WP_027261780.1.
- Sodium [cytosol] + H+ [extracellular space] -> H+ [cytosol] + Sodium [extracellular space]. Sodium proton antiporter  HNA is 11, encoded by WP_027263567.1 or WP_027263574.1 or WP_036050977.1 or WP_051372513.1.
- Nicotinamide [extracellular space] -> Nicotinamide [cytosol]. Nicotinamide acid uptake, no gene assigned.
- Ammonium [extracellular space] <-> Ammonium [cytosol]. Ammonia reversible transport, encoded by WP_027262530.1 (can also be spontaneous).
- Nitric oxide [extracellular space] <-> Nitric oxide [cytosol]. NO transport (diffusion), no gene assigned.
- O2 [extracellular space] <-> O2 [cytosol]. O2 transport  diffusion, spontaneous (no gene).
- H+ [extracellular space] + Phosphate [extracellular space] <-> H+ [cytosol] + Phosphate [cytosol]. Phosphate reversible transport via symport, encoded by WP_051372610.1.
- H+ [extracellular space] + (R)-Pantothenate [extracellular space] <-> H+ [cytosol] + (R)-Pantothenate [cytosol]. Pantothenate reversible transport via proton symport, no gene assigned.
- Pyridoxine [extracellular space] <-> Pyridoxine [cytosol]. Pyridoxine transport via diffusion, no gene assigned.
- 2 Sodium [extracellular space] + Sulfate [extracellular space] -> 2 Sodium [cytosol] + Sulfate [cytosol]. SO4t4 2, encoded by WP_027260548.1.
- Spermidine [cytosol] + H+ [extracellular space] -> H+ [cytosol] + Spermidine [extracellular space]. Spermidine transport out via proton antiport, encoded by WP_027263081.1.
- Urea [extracellular space] <-> Urea [cytosol]. Urea transport via facilitate diffusion, encoded by WP_027260438.1.

Subsystem: Transport, extracellular